A KEGG organism pathway
Organism: Mycolicibacterium litorale (Prokaryotes > Bacteria > Actinomycetota > Mycolicibacterium)
Genes are placed on KEGG's reference pathway by orthology. The organism may not use every step.
Only part of this genome's gene assignments is listed here.

Reactions
L-Selenocysteine => L-Alanine + Hydrogen selenide. L-Selenocysteine + Reduced acceptor <=> Hydrogen selenide + L-Alanine + Acceptor (R03599, EC 4.4.1.16). Catalysed by cysteine desulfurase / selenocysteine lyase: B1R94_15825.
Selenate => Adenylyl selenate. ATP + Selenate <=> Diphosphate + Adenylyl selenate (R04929, EC 2.7.7.4). Catalysed by sulfate adenylyltransferase subunit 2: B1R94_07445.
L-Selenocysteine => L-Selenocystathionine. O-Phosphorylhomoserine + L-Selenocysteine <=> L-Selenocystathionine + Orthophosphate (R04944, EC 2.5.1.48). Catalysed by cystathionine gamma-synthase: B1R94_06240.
L-Selenocysteine => L-Selenocystathionine. O-Succinyl-L-homoserine + L-Selenocysteine <=> L-Selenocystathionine + Succinate (R04946, EC 2.5.1.48). Catalysed by cystathionine gamma-synthase: B1R94_06240.
Selenate => Selenite. Selenite + H2O + Ferricytochrome c <=> Selenate + Ferrocytochrome c (R07229, EC 1.97.1.9). Catalysed by putative selenate reductase molybdopterin-binding subunit: B1R94_21510.

Name of this pathway: Selenocompound metabolism - Mycolicibacterium litorale
KEGG pathway mll00450
Class: Metabolism > Metabolism of other amino acids
